Organism: Rattus norvegicus (translated from human by orthology)

Regulation collected from pathway and interaction resources:
- Foxp3 regulates transcription of [this gene product] [HTRIdb; PMID 20554955]
- Binding partners, no direction known: Coq9 [HPRD, SPIKE; PMID 16169070]

Target: Ano8
Identifier: A0A8I6GCQ3